Organism: Propionimicrobium lymphophilum ACS-093-V-SCH5. Proteins placed by automatic annotation (unreviewed entries).

Member: phosphatidylglycerol--prolipoprotein diacylglyceryl transferase (EC 2.5.1.145). Genes: lgt (HMPREF9306_01101, S2WYJ2)
  L-cysteinyl-[prolipoprotein] + a 1,2-diacyl-sn-glycero-3-phospho-(1'-sn-glycerol) = an S-1,2-diacyl-sn-glyceryl-L-cysteinyl-[prolipoprotein] + sn-glycerol 1-phosphate + H(+) [RHEA:56712]

Pathway: lipoprotein biosynthesis (diacylglyceryl transfer) (protein modification) in Propionimicrobium lymphophilum ACS-093-V-SCH5.
